Ubiquinone biosynthesis in Halomonas stenophila

Class: Cofactor biosynthesis. Proteins placed by automatic annotation (unreviewed entries).

Member: chorismate lyase (EC 4.1.3.40). Genes: ubiC (FHR97_001520, A0A7W5EU14)
  chorismate = 4-hydroxybenzoate + pyruvate [RHEA:16505]
Member: 4-hydroxybenzoate polyprenyltransferase (EC 2.5.1.39). Genes: ubiA (FHR97_001519, A0A7W5ETW1)
  all-trans-octaprenyl diphosphate + 4-hydroxybenzoate = 4-hydroxy-3-(all-trans-octaprenyl)benzoate + diphosphate [RHEA:27782]
Member: 2-methoxy-6-polyprenyl-1,4-benzoquinol methylase (EC 2.1.1.201); demethylmenaquinone methyltransferase (EC 2.1.1.163). Genes: ubiE (FHR97_000878, A0A7W5ERE5)
  a 2-methoxy-6-(all-trans-polyprenyl)benzene-1,4-diol + S-adenosyl-L-methionine = a 5-methoxy-2-methyl-3-(all-trans-polyprenyl)benzene-1,4-diol + S-adenosyl-L-homocysteine + H(+) [RHEA:28286]
  a 2-demethylmenaquinol + S-adenosyl-L-methionine = a menaquinol + S-adenosyl-L-homocysteine + H(+) [RHEA:42640]
Member: 4-hydroxy-3-polyprenylbenzoate decarboxylase (EC 4.1.1.98). Genes: ubiD (FHR97_000861, A0A7W5ERB1)
  a 4-hydroxy-3-(all-trans-polyprenyl)benzoate + H(+) = a 2-(all-trans-polyprenyl)phenol + CO2 [RHEA:41680]
Member: 3-demethylubiquinol 3-O-methyltransferase (EC 2.1.1.64); 2-polyprenyl-6-hydroxyphenol methylase (EC 2.1.1.222). Genes: ubiG (FHR97_000743, A0A7W5ER61)
  a 3-demethylubiquinol + S-adenosyl-L-methionine = a ubiquinol + S-adenosyl-L-homocysteine + H(+) [RHEA:44380]
  a 3-(all-trans-polyprenyl)benzene-1,2-diol + S-adenosyl-L-methionine = a 2-methoxy-6-(all-trans-polyprenyl)phenol + S-adenosyl-L-homocysteine + H(+) [RHEA:31411]
Member: 3-demethoxyubiquinol 3-hydroxylase (EC 1.14.99.60). Genes: coq7 (FHR97_001158, A0A7W5ERV8)
  a 5-methoxy-2-methyl-3-(all-trans-polyprenyl)benzene-1,4-diol + AH2 + O2 = a 3-demethylubiquinol + A + H2O [RHEA:50908]
Other members. Genes: ubiB (FHR97_000876, A0A7W5ERC0), ubiJ (FHR97_000877, A0A7W5ERD8), FHR97_001435 (A0A7W5ESN3), ubiK (FHR97_001376, A0A7W5ET58), FHR97_001434 (A0A7W5EUL8), ubiT (FHR97_001558, A0A7W5HL28)
